Porphyrin metabolism - Paracoccus marcusii
KEGG pathway pmau00860
Organism: Paracoccus marcusii (Prokaryotes > Bacteria > Alphaproteobacteria > Paracoccus)
Projected from a reference pathway through KEGG orthologs, so not all of it need apply to this organism.
Class: Metabolism > Metabolism of cofactors and vitamins

Porphyrins are a group of chemical compounds with the backbone ring structure consisting of four linked pyrrole units. Metal complexes of porphyrins, as well as those of corrinoids with the one-carbon shorter ring structure, play important biological roles. They include iron-containing heme, magnesium-containing chlorophyll, nickel-containing coenzyme F430 and cobalt-containing cobamide (such as vitamin B12 coenzyme) as shown in this map.

Cobalamin biosynthesis, cobyrinate a,c-diamide => cobalamin (module M00122, complete in this genome):
(1) Cob(II)yrinate a,c diamide => Adenosyl cobyrinate a,c diamide. 2 ATP + 2 Cob(II)yrinate a,c diamide + [Reduced NADPH---hemoprotein reductase] <=> 2 Triphosphate + 2 Adenosyl cobyrinate a,c diamide + [Oxidized NADPH---hemoprotein reductase] (R12184, EC 2.5.1.17). Catalysed by cob(I)alamin adenosyltransferase: CP157_02479; cob(I)alamin adenosyltransferase: cobO (CP157_02998).
(2) Adenosyl cobyrinate a,c diamide => Adenosyl cobyrinate hexaamide. Adenosyl cobyrinate a,c diamide + 4 L-Glutamine + 4 ATP + 4 H2O <=> Adenosyl cobyrinate hexaamide + 4 L-Glutamate + 4 Orthophosphate + 4 ADP (R05225, EC 6.3.5.10). Catalysed by adenosylcobyric acid synthase: cobQ (CP157_00505).
(3) Adenosyl cobyrinate hexaamide => Adenosyl cobinamide. ATP + Adenosyl cobyrinate hexaamide + (R)-1-Aminopropan-2-ol <=> ADP + Orthophosphate + Adenosyl cobinamide (R07302, EC 6.3.1.10). Catalysed by cobalamin biosynthesis protein CobC: CP157_00868; adenosylcobinamide-phosphate synthase: cobD (CP157_01585).
(4) Adenosyl cobinamide => Adenosyl cobinamide phosphate. Adenosyl cobinamide + ATP <=> Adenosyl cobinamide phosphate + ADP (R05221, EC 2.7.1.156). Catalysed by adenosylcobinamide kinase / adenosylcobinamide-phosphate guanylyltransferase: cobP (CP157_01671). Alternatively: Adenosyl cobinamide + GTP <=> Adenosyl cobinamide phosphate + GDP (R06558, EC 2.7.1.156). Catalysed by adenosylcobinamide kinase / adenosylcobinamide-phosphate guanylyltransferase: cobP.
  Alternative to steps 3-4: Adenosyl cobyrinate hexaamide => Adenosyl cobinamide phosphate. Adenosyl cobyrinate hexaamide + D-1-Aminopropan-2-ol O-phosphate + ATP <=> Adenosyl cobinamide phosphate + ADP + Orthophosphate (R06529, EC 6.3.1.10). Catalysed by cobalamin biosynthesis protein CobC: CP157_00868; adenosylcobinamide-phosphate synthase: cobD.
(5) Adenosyl cobinamide phosphate => Adenosine-GDP-cobinamide. Adenosyl cobinamide phosphate + GTP <=> Adenosine-GDP-cobinamide + Diphosphate (R05222, EC 2.7.7.62). Catalysed by adenosylcobinamide kinase / adenosylcobinamide-phosphate guanylyltransferase: cobP.
(6) New starting compound: Dimethylbenzimidazole => N1-(5-Phospho-alpha-D-ribosyl)-5,6-dimethylbenzimidazole. Nicotinate D-ribonucleotide + Dimethylbenzimidazole <=> Nicotinate + N1-(5-Phospho-alpha-D-ribosyl)-5,6-dimethylbenzimidazole + H+ (R04148, EC 2.4.2.21). Catalysed by nicotinate-nucleotide--dimethylbenzimidazole phosphoribosyltransferase: cobU (CP157_01672).
(7) N1-(5-Phospho-alpha-D-ribosyl)-5,6-dimethylbenzimidazole => alpha-Ribazole. Reaction R04594. No gene is listed for this step.
(8) Adenosine-GDP-cobinamide + alpha-Ribazole => Cobamide coenzyme. Cobamide coenzyme + GMP <=> Adenosine-GDP-cobinamide + alpha-Ribazole (R05223, EC 2.7.8.26). Catalysed by adenosylcobinamide-GDP ribazoletransferase: cobV (CP157_01673).

Cobalamin biosynthesis, aerobic, uroporphyrinogen III => precorrin 2 => cobyrinate a,c-diamide (module M00925, partly present):
(1) Uroporphyrinogen III => Precorrin 2. 2 S-Adenosyl-L-methionine + Uroporphyrinogen III <=> 2 S-Adenosyl-L-homocysteine + Precorrin 2 (R03194, EC 2.1.1.107). Catalysed by uroporphyrin-III C-methyltransferase: cysG (CP157_00328).
(2) Precorrin 2 => Precorrin 3A. S-Adenosyl-L-methionine + Precorrin 2 <=> S-Adenosyl-L-homocysteine + Precorrin 3A + H+ (R03948, EC 2.1.1.130). Catalysed by precorrin-2/cobalt-factor-2 C20-methyltransferase: cobI_1 (CP157_03005).
(3) Precorrin 3A => Precorrin 3B. Reaction R05217. No gene is listed for this step.
(4) Precorrin 3B => Precorrin 4. S-Adenosyl-L-methionine + Precorrin 3B <=> S-Adenosyl-L-homocysteine + Precorrin 4 (R05180, EC 2.1.1.131). Catalysed by precorrin-3B C17-methyltransferase / cobalt-factor III methyltransferase: cobJ (CP157_03006).
(5) Precorrin 4 => Precorrin 5. S-Adenosyl-L-methionine + Precorrin 4 <=> S-Adenosyl-L-homocysteine + Precorrin 5 (R05181, EC 2.1.1.133). Catalysed by precorrin-4/cobalt-precorrin-4 C11-methyltransferase: cobM (CP157_03010).
(6) Precorrin 5 => Precorrin 6X. Precorrin 6X + Acetate + S-Adenosyl-L-homocysteine <=> Precorrin 5 + S-Adenosyl-L-methionine + H2O (R05219, EC 2.1.1.152). Catalysed by precorrin-6A synthase: cobI_2 (CP157_03014).
(7) Precorrin 6X => Precorrin 6Y. Precorrin 6Y + NADP+ <=> Precorrin 6X + NADPH + H+ (R05150, EC 1.3.1.54). Catalysed by precorrin-6A/cobalt-precorrin-6A reductase: cobK (CP157_03007).
(8) Precorrin 6Y => Precorrin 8X. 2 S-Adenosyl-L-methionine + Precorrin 6Y <=> 2 S-Adenosyl-L-homocysteine + Precorrin 8X + CO2 (R05149, EC 2.1.1.132). Catalysed by precorrin-6B C5,15-methyltransferase / cobalt-precorrin-6B C5,C15-methyltransferase: cobL (CP157_03008).
(9) Precorrin 8X <=> Hydrogenobyrinate (R05177, EC 5.4.99.61). Catalysed by precorrin-8X/cobalt-precorrin-8 methylmutase: cobH (CP157_03004).
(10) Hydrogenobyrinate => Hydrogenobyrinate a,c diamide. Hydrogenobyrinate + 2 L-Glutamine + 2 ATP + 2 H2O <=> Hydrogenobyrinate a,c diamide + 2 Orthophosphate + 2 L-Glutamate + 2 ADP (R05224, EC 6.3.5.9). Catalysed by cobyrinic acid a,c-diamide synthase: cobB (CP157_03011).
(11) Hydrogenobyrinate a,c diamide => Cob(II)yrinate a,c diamide. Hydrogenobyrinate a,c diamide + Cobalt ion + ATP + H2O <=> Cob(II)yrinate a,c diamide + Orthophosphate + ADP + H+ (R05227, EC 6.6.1.2). Catalysed by cobaltochelatase CobN: cobN (CP157_03002); cobaltochelatase CobS: cobS (CP157_00885); cobaltochelatase CobT: cobT (CP157_00886).

Cobalamin biosynthesis, anaerobic, uroporphyrinogen III => sirohydrochlorin => cobyrinate a,c-diamide (module M00924, partly present):
(1) Uroporphyrinogen III => Precorrin 2. Reaction R03194 (cysG), as in step 1 of module M00925.
(2) Precorrin 2 => Sirohydrochlorin. Reaction R03947. No gene is listed for this step.
(3) Sirohydrochlorin => Cobalt-sirohydrochlorin. Reaction R05807. No gene is listed for this step.
(4) Cobalt-sirohydrochlorin => Cobalt-factor III. Cobalt-sirohydrochlorin + S-Adenosyl-L-methionine <=> Cobalt-factor III + S-Adenosyl-L-homocysteine (R05808, EC 2.1.1.151). Catalysed by precorrin-2/cobalt-factor-2 C20-methyltransferase: cobI_1.
(5) Cobalt-factor III => Cobalt-precorrin 4. S-Adenosyl-L-methionine + Cobalt-factor III + Reduced acceptor <=> S-Adenosyl-L-homocysteine + Cobalt-precorrin 4 + Acceptor (R11580, EC 2.1.1.272). Catalysed by precorrin-3B C17-methyltransferase / cobalt-factor III methyltransferase: cobJ.
(6) Cobalt-precorrin 4 => Cobalt-precorrin 5A. Cobalt-precorrin 4 + S-Adenosyl-L-methionine <=> Cobalt-precorrin 5A + S-Adenosyl-L-homocysteine (R05810, EC 2.1.1.271). Catalysed by precorrin-4/cobalt-precorrin-4 C11-methyltransferase: cobM.
(7) Cobalt-precorrin 5A => Cobalt-precorrin 5B. Reaction R07772. No gene is listed for this step.
(8) Cobalt-precorrin 5B => Cobalt-precorrin 6. Reaction R07773. No gene is listed for this step.
(9) Cobalt-precorrin 6 => Cobalt-dihydro-precorrin 6. Cobalt-precorrin 6 + NADH + H+ <=> Cobalt-dihydro-precorrin 6 + NAD+ (R05812, EC 1.3.1.106). Catalysed by precorrin-6A/cobalt-precorrin-6A reductase: cobK.
(10) Cobalt-dihydro-precorrin 6 => Cobalt-precorrin 7. Cobalt-dihydro-precorrin 6 + S-Adenosyl-L-methionine <=> Cobalt-precorrin 7 + S-Adenosyl-L-homocysteine + CO2 (R07774, EC 2.1.1.196). Catalysed by precorrin-6B C5,15-methyltransferase / cobalt-precorrin-6B C5,C15-methyltransferase: cobL.
(11) Cobalt-precorrin 7 => Cobalt-precorrin 8. Cobalt-precorrin 7 + S-Adenosyl-L-methionine <=> Cobalt-precorrin 8 + S-Adenosyl-L-homocysteine (R07775, EC 2.1.1.289). Catalysed by precorrin-6B C5,15-methyltransferase / cobalt-precorrin-6B C5,C15-methyltransferase: cobL.
(12) Cobalt-precorrin 8 <=> Cobyrinate (R05814, EC 5.4.99.60). Catalysed by precorrin-8X/cobalt-precorrin-8 methylmutase: cobH.
(13) Cobyrinate => Cob(II)yrinate a,c diamide. Cobyrinate + 2 L-Glutamine + 2 ATP + 2 H2O <=> Cob(II)yrinate a,c diamide + 2 L-Glutamate + 2 ADP + 2 Orthophosphate (R05815, EC 6.3.5.11). Catalysed by cobyrinic acid a,c-diamide synthase: cobB.

Heme biosynthesis, plants and bacteria, glutamate => heme (module M00121, partly present):
(1) L-Glutamate => L-Glutamyl-tRNA(Glu). tRNA(Glu) + L-Glutamate + ATP <=> L-Glutamyl-tRNA(Glu) + Diphosphate + AMP (R05578, EC 6.1.1.17). Catalysed by glutamyl-tRNA synthetase: gltX (CP157_02548), gltX1_2 (CP157_02665).
(2) L-Glutamyl-tRNA(Glu) => (S)-4-Amino-5-oxopentanoate. Reaction R04109. No gene is listed for this step.
(3) (S)-4-Amino-5-oxopentanoate => 5-Aminolevulinate. Reaction R02272. No gene is listed for this step.
(4) 5-Aminolevulinate => Porphobilinogen. 2 5-Aminolevulinate <=> Porphobilinogen + 2 H2O (R00036, EC 4.2.1.24). Catalysed by porphobilinogen synthase: hemB (CP157_00747).
(5) Porphobilinogen => Hydroxymethylbilane. 4 Porphobilinogen + H2O <=> Hydroxymethylbilane + 4 Ammonia (R00084, EC 2.5.1.61). Catalysed by hydroxymethylbilane synthase: hemC (CP157_01757).
(6) Hydroxymethylbilane => Uroporphyrinogen III. Reaction R03165. No gene is listed for this step.
(7) Uroporphyrinogen III => Coproporphyrinogen III. Uroporphyrinogen III <=> Coproporphyrinogen III + 4 CO2 (R03197, EC 4.1.1.37). Catalysed by uroporphyrinogen decarboxylase: hemE (CP157_01758).
(8) Coproporphyrinogen III => Protoporphyrinogen IX. Coproporphyrinogen III + Oxygen <=> Protoporphyrinogen IX + 2 CO2 + 2 H2O (R03220, EC 1.3.3.3). Catalysed by coproporphyrinogen III oxidase: hemF (CP157_01785).
(9) Protoporphyrinogen IX => Protoporphyrin. Protoporphyrinogen IX + 3 Acceptor <=> Protoporphyrin + 3 Reduced acceptor (R12605, EC 1.3.99.-). Catalysed by protoporphyrinogen IX oxidase: CP157_00063.
(10) Protoporphyrin => Heme. Protoporphyrin + Fe2+ <=> Heme + 2 H+ (R00310, EC 4.98.1.1). Catalysed by protoporphyrin/coproporphyrin ferrochelatase: hemH (CP157_02699).

Further reactions:
  Coproporphyrin III => Fe-coproporphyrin III. Fe-coproporphyrin III + 2 H+ <=> Coproporphyrin III + Fe2+ (R11329, EC 4.99.1.9). Catalysed by protoporphyrin/coproporphyrin ferrochelatase: hemH.
  Glycine => 5-Aminolevulinate. Succinyl-CoA + Glycine <=> 5-Aminolevulinate + CoA + CO2 (R00830, EC 2.3.1.37). Catalysed by 5-aminolevulinate synthase: hemA (CP157_01467).
  Cob(I)yrinate a,c diamide => Adenosyl cobyrinate a,c diamide. Cob(I)yrinate a,c diamide + ATP <=> Adenosyl cobyrinate a,c diamide + Triphosphate (R05220, EC 2.5.1.17). Catalysed by cob(I)alamin adenosyltransferase: CP157_02479; cob(I)alamin adenosyltransferase: cobO.
  Uroporphyrinogen I => Coproporphyrinogen I. Uroporphyrinogen I <=> Coproporphyrinogen I + 4 CO2 (R04972, EC 4.1.1.37). Catalysed by uroporphyrinogen decarboxylase: hemE.
  Fe2+ => Fe3+. Oxygen + 4 Fe2+ + 4 H+ <=> 4 Fe3+ + 2 H2O (R00078, EC 1.16.3.1). Catalysed by bacterioferritin: bfr (CP157_00983).
  Heme => Heme O. Heme + H2O + trans,trans-Farnesyl diphosphate <=> Heme O + Diphosphate (R07411, EC 2.5.1.141). Catalysed by heme o synthase: ctaB (CP157_00607).
  Heme O => Heme A. Heme O + H2O + 2 Acceptor <=> Heme A + 2 Reduced acceptor (R07412, EC 1.17.99.9). Catalysed by heme a synthase: ctaA (CP157_01262).
  Cob(I)alamin => Cobamide coenzyme. ATP + Cob(I)alamin <=> Triphosphate + Cobamide coenzyme (R01492, EC 2.5.1.17). Catalysed by cob(I)alamin adenosyltransferase: CP157_02479; cob(I)alamin adenosyltransferase: cobO.
  Cobinamide => Adenosyl cobinamide. ATP + Cobinamide <=> Triphosphate + Adenosyl cobinamide (R07268, EC 2.5.1.17). Catalysed by cob(I)alamin adenosyltransferase: CP157_02479; cob(I)alamin adenosyltransferase: cobO.

Modules complete in this genome:
  Cobalamin biosynthesis, cobyrinate a,c-diamide => cobalamin (M00122)
